Phosphate and sulfur in Microbacterium aurum KACC 15219
Subsystem of EMBL GEMs Microbacterium aurum KACC 15219, a genome-scale metabolic model of Microbacterium aurum KACC 15219. It holds 3 reactions and 1 gene.
The model file names no subsystems; reactions are grouped by the subsystem or pathway that their identifiers have in BiGG, VMH, KEGG or MetaCyc, so a group may be only a fragment of its pathway.

1. FmnRD dependent monooxygenase  methanesulfonate
   Methanesulfonate + O2 + Flavin mononucleotide reduced -> Formaldehyde + FMN + H+ + H2O + Sulfite  (cytosol)
   Genes: BOH66_RS04835

2. FMN dependent monooxygenase  hexanesulfonate
   O2 + Flavin mononucleotide reduced + Hexanesulfonate -> FMN + H+ + H2O + Sulfite + Hexanal  (cytosol)
   Genes: BOH66_RS04835

3. FMN dependent monooxygenase  taurine
   O2 + Taurine + Flavin mononucleotide reduced -> FMN + H+ + H2O + Sulfite + Aminoacetaldehyde  (cytosol)
   Genes: BOH66_RS04835